MapMan bin: Solute transport > primary active transport > P-type ATPase superfamily
Species: Micromonas commoda
Database: MapMan bin assignment (PLAZA 5.0)
Identifier: 24.1.2
Parent bin: Solute transport > primary active transport
Child terms with annotated genes: Solute transport > primary active transport > P-type ATPase superfamily > P1 family (7); Solute transport > primary active transport > P-type ATPase superfamily > P2 family (4); Solute transport > primary active transport > P-type ATPase superfamily > P3 family (1); Solute transport > primary active transport > P-type ATPase superfamily > P4 family (3); Solute transport > primary active transport > P-type ATPase superfamily > P5 family (2)

Solute transport > primary active transport > P-type ATPase superfamily > P1 family (7):
- MCO02G030
- MCO03G400
- MCO03G434
- MCO05G496
- MCO09G590
- MCO15G187
- MCO15G256

Solute transport > primary active transport > P-type ATPase superfamily > P2 family (4):
- MCO14G504
- MCO01G703
- MCO04G314
- MCO14G171

Solute transport > primary active transport > P-type ATPase superfamily > P3 family (1):
MCO07G344

Solute transport > primary active transport > P-type ATPase superfamily > P4 family (3):
- MCO05G192
- MCO06G254
- MCO14G238

Solute transport > primary active transport > P-type ATPase superfamily > P5 family (2):
MCO03G244, MCO16G616
